# Pentose phosphate pathway - Esox lucius (northern pike)
KEGG pathway els00030
Organism: Esox lucius (northern pike) (Eukaryotes > Animals > Fishes > other Teleostei)
Projected from a reference pathway through KEGG orthologs, so not all of it need apply to this organism.
Class: Metabolism > Carbohydrate metabolism

The pentose phosphate pathway is a process of glucose turnover that produces NADPH as reducing equivalents and pentoses as essential parts of nucleotides. There are two different phases in the pathway. One is irreversible oxidative phase in which glucose-6P is converted to ribulose-5P by oxidative decarboxylation, and NADPH is generated. The other is reversible non-oxidative phase in which phosphorylated sugars are interconverted to generate xylulose-5P, ribulose-5P, and ribose-5P. Phosphoribosyl pyrophosphate (PRPP) formed from ribose-5P is an activated compound used in the biosynthesis of histidine and purine/pyrimidine nucleotides. This pathway map also shows the Entner-Doudoroff pathway where 6-P-gluconate is dehydrated and then cleaved into pyruvate and glyceraldehyde-3P.

Pentose phosphate pathway (Pentose phosphate cycle) (module M00004, complete in this genome):
1) beta-D-Glucose 6-phosphate => D-Glucono-1,5-lactone 6-phosphate. beta-D-Glucose 6-phosphate + NADP+ <=> D-Glucono-1,5-lactone 6-phosphate + NADPH + H+ (R02736, EC 1.1.1.363, 1.1.1.49). Catalysed by glucose-6-phosphate 1-dehydrogenase: 105013518, g6pd (105026317); hexose-6-phosphate dehydrogenase: h6pd (105025428). Alternatively: beta-D-Glucose 6-phosphate + NAD+ <=> D-Glucono-1,5-lactone 6-phosphate + NADH + H+ (R10907, EC 1.1.1.363). Catalysed by glucose-6-phosphate 1-dehydrogenase: 105013518, g6pd.
2) D-Glucono-1,5-lactone 6-phosphate => 6-Phospho-D-gluconate. D-Glucono-1,5-lactone 6-phosphate + H2O <=> 6-Phospho-D-gluconate (R02035, EC 3.1.1.31). Catalysed by 6-phosphogluconolactonase: pgls (105023389); hexose-6-phosphate dehydrogenase: h6pd.
3) 6-Phospho-D-gluconate => D-Ribulose 5-phosphate. 6-Phospho-D-gluconate + NADP+ <=> D-Ribulose 5-phosphate + CO2 + NADPH + H+ (R01528, EC 1.1.1.44). Catalysed by 6-phosphogluconate dehydrogenase: pgd (105022965). Alternatively: 6-Phospho-D-gluconate + NAD+ <=> D-Ribulose 5-phosphate + CO2 + NADH + H+ (R10221, EC 1.1.1.343). Catalysed by 6-phosphogluconate dehydrogenase: pgd.
4) D-Ribulose 5-phosphate <=> D-Xylulose 5-phosphate (R01529, EC 5.1.3.1). Catalysed by ribulose-phosphate 3-epimerase: rpe (105030600).
5) From the product of step 3: D-Ribulose 5-phosphate <=> D-Ribose 5-phosphate. D-Ribose 5-phosphate <=> D-Ribulose 5-phosphate (R01056, EC 5.3.1.6). Catalysed by ribose 5-phosphate isomerase A: rpia (105015864).
6) D-Ribose 5-phosphate + D-Xylulose 5-phosphate <=> Sedoheptulose 7-phosphate + D-Glyceraldehyde 3-phosphate. Sedoheptulose 7-phosphate + D-Glyceraldehyde 3-phosphate <=> D-Ribose 5-phosphate + D-Xylulose 5-phosphate (R01641, EC 2.2.1.1). Catalysed by transketolase: tkt (105026343).
7) Sedoheptulose 7-phosphate + D-Glyceraldehyde 3-phosphate <=> D-Erythrose 4-phosphate + D-Fructose 6-phosphate (R08575, EC 2.2.1.2). Catalysed by transaldolase: taldo1 (105014075).
8) D-Erythrose 4-phosphate + D-Xylulose 5-phosphate <=> D-Fructose 6-phosphate + D-Glyceraldehyde 3-phosphate. D-Fructose 6-phosphate + D-Glyceraldehyde 3-phosphate <=> D-Erythrose 4-phosphate + D-Xylulose 5-phosphate (R01067, EC 2.2.1.1). Catalysed by transketolase: tkt.
9) D-Fructose 6-phosphate <=> alpha-D-Glucose 6-phosphate. alpha-D-Glucose 6-phosphate <=> D-Fructose 6-phosphate (R13199, EC 5.3.1.9). Catalysed by glucose-6-phosphate isomerase: gpia (105018104), gpib (105025708).
10) alpha-D-Glucose 6-phosphate <=> beta-D-Glucose 6-phosphate (R02739, EC 5.3.1.9). Catalysed by glucose-6-phosphate isomerase: gpia, gpib.

Further reactions:
  D-Fructose 6-phosphate => D-Fructose 1,6-bisphosphate. ATP + D-Fructose 6-phosphate <=> ADP + D-Fructose 1,6-bisphosphate (R00756, EC 2.7.1.11). Catalysed by 6-phosphofructokinase 1: pfkmb (105017153), pfkpb (105017837), pfkpa (105019441), pfkma (105023842), pfkla (105029874).
  D-Fructose 1,6-bisphosphate <=> D-Glyceraldehyde 3-phosphate. D-Fructose 1,6-bisphosphate <=> Glycerone phosphate + D-Glyceraldehyde 3-phosphate (R01068, EC 4.1.2.13). Catalysed by fructose-bisphosphate aldolase, class I: aldocb (105006423), aldoca (105023424), aldoab (105024357), aldob (105025206), aldoaa (105030399).
  D-Fructose 1,6-bisphosphate => D-Fructose 6-phosphate. D-Fructose 1,6-bisphosphate + H2O <=> D-Fructose 6-phosphate + Orthophosphate (R00762, EC 3.1.3.11). Catalysed by fructose-1,6-bisphosphatase I: 105027923, fbp1a (105030214), fbp2 (105030215).
  alpha-D-Glucose 6-phosphate <=> beta-D-Fructose 6-phosphate (R02740, EC 5.3.1.9). Catalysed by glucose-6-phosphate isomerase: gpia, gpib.
  D-Gluconic acid => 6-Phospho-D-gluconate. ATP + D-Gluconic acid <=> ADP + 6-Phospho-D-gluconate (R01737, EC 2.7.1.12). Catalysed by gluconokinase: idnk (105014572).
  D-Glycerate => 2-Phospho-D-glycerate. D-Glycerate + ATP <=> 2-Phospho-D-glycerate + ADP (R08572, EC 2.7.1.165). Catalysed by glycerate 2-kinase: glyctk (105028834).
  D-Glucono-1,5-lactone => D-Gluconic acid. D-Glucono-1,5-lactone + H2O <=> D-Gluconic acid (R01519, EC 3.1.1.17). Catalysed by gluconolactonase: rgn (105005821).
  D-Ribose <=> D-Ribose 5-phosphate. ATP + D-Ribose <=> ADP + D-Ribose 5-phosphate (R01051, EC 2.7.1.15). Catalysed by ribokinase: rbks (105023283).
  alpha-D-Ribose 1-phosphate <=> D-Ribose 5-phosphate (R01057, EC 5.4.2.2, 5.4.2.7). Catalysed by phosphoglucomutase: pgm1 (105011914), 105024691; phosphoglucomutase / phosphopentomutase: pgm2 (105020843).
  Sedoheptulose => Sedoheptulose 7-phosphate. ATP + Sedoheptulose <=> ADP + Sedoheptulose 7-phosphate (R01844, EC 2.7.1.14). Catalysed by sedoheptulokinase: shpk (105030980).
  2-Deoxy-D-ribose 1-phosphate <=> 2-Deoxy-D-ribose 5-phosphate (R02749, EC 5.4.2.7). Catalysed by phosphoglucomutase / phosphopentomutase: pgm2.
  2-Deoxy-D-ribose 5-phosphate <=> D-Glyceraldehyde 3-phosphate. 2-Deoxy-D-ribose 5-phosphate <=> D-Glyceraldehyde 3-phosphate + Acetaldehyde (R01066, EC 4.1.2.4). Catalysed by deoxyribose-phosphate aldolase: dera (105027079).
  Deoxyribose <=> 2-Deoxy-D-ribose 5-phosphate. 2-Deoxy-D-ribose 5-phosphate + ADP <=> Deoxyribose + ATP (R02750, EC 2.7.1.15). Catalysed by ribokinase: rbks.

Modules complete in this genome:
  Pentose phosphate pathway (Pentose phosphate cycle) (M00004)
  Pentose phosphate pathway, oxidative phase, glucose-6P => ribulose-5P (M00006)
  Pentose phosphate pathway, non-oxidative phase, fructose-6P => ribose-5P (M00007)
